Organism: Brassica oleracea
Source: MapMan bin assignment (PLAZA 5.0)

Genes assigned to this bin (7):
BolC1t05442H, BolC2t06071H, BolC3t12686H, BolC3t16621H, BolC6t38775H, BolC6t39424H, BolC9t60107H

MapMan bin: Protein biosynthesis > ribosome biogenesis > small ribosomal subunit (SSU) > SSU proteome > component RPS23
Identifier: 17.1.3.1.24
Parent bin: Protein biosynthesis > ribosome biogenesis > small ribosomal subunit (SSU) > SSU proteome
